Hopanoid biosynthesis in Streptomyces diastatochromogenes

Class: Secondary metabolite biosynthesis. Proteins placed by automatic annotation (unreviewed entries).

Other members. Genes: BEK98_17305 (A0A233SGV4)
